Hopanoid biosynthesis in Salinisphaera hydrothermalis C41B8

Class: Secondary metabolite biosynthesis. Proteins placed by automatic annotation (unreviewed entries).

Other members. Genes: C41B8_11653 (A0A084IK69)
